Organism: Simkania negevensis Z. Proteins placed by automatic annotation (unreviewed entries).

Sub-pathway: FAD from FMN
Step 1 of 1: FAD synthase (EC 2.7.7.2). Genes: ribF (SNE_A17600, F8L9T7)
  FMN + ATP + H(+) = FAD + diphosphate [RHEA:17237]

Pathway: FAD biosynthesis (cofactor biosynthesis) in Simkania negevensis Z.
